DTTP biosynthesis in Viridibacillus arvi

Class: Pyrimidine metabolism. Proteins placed by automatic annotation (unreviewed entries).

Member: thymidylate synthase (EC 2.1.1.45). Genes: thyA (AMD00_10485, A0A0M0LCP3)
  dUMP + (6R)-5,10-methylene-5,6,7,8-tetrahydrofolate = 7,8-dihydrofolate + dTMP [RHEA:12104]
